Organism: Blastococcus colisei. Proteins placed by automatic annotation (unreviewed entries).

Sub-pathway: D-ribose 5-phosphate from beta-D-ribopyranose
Step 2 of 2: ribokinase (EC 2.7.1.15). Genes: rbsK (FHU33_0399, A0A543PAD3), rbsK (FHU33_3683, A0A543PJF5)
  D-ribose + ATP = D-ribose 5-phosphate + ADP + H(+) [RHEA:13697]

Pathway: D-ribose degradation (carbohydrate metabolism) in Blastococcus colisei.
